Hydrogen sulfide biosynthesis in Stieleria varia

Class: Sulfur metabolism. Proteins placed by automatic annotation (unreviewed entries).

Sub-pathway: sulfite from sulfate
Step 1 of 3: sulfate adenylyltransferase (EC 2.7.7.4); adenylyl-sulfate kinase (EC 2.7.1.25). Genes: cysNC (Pla52n_23960, A0A5C6AZC6)
  sulfate + ATP + H(+) = adenosine 5'-phosphosulfate + diphosphate [RHEA:18133]
  adenosine 5'-phosphosulfate + ATP = 3'-phosphoadenylyl sulfate + ADP + H(+) [RHEA:24152]
Step 2 of 3: adenylyl-sulfate kinase (EC 2.7.1.25). Genes: cysC (Pla52n_62250, A0A5C5ZZ42)
  adenosine 5'-phosphosulfate + ATP = 3'-phosphoadenylyl sulfate + ADP + H(+) [RHEA:24152]
